# O-Antigen nucleotide sugar biosynthesis - Usitatibacter rugosus
KEGG pathway uru00541
Organism: Usitatibacter rugosus (Prokaryotes > Bacteria > Betaproteobacteria > Usitatibacter)
The steps and any description are KEGG's general ones. This genome's genes are matched to them by orthology.
Class: Metabolism > Glycan biosynthesis and metabolism

dTDP-L-Rha biosynthesis, Glc-1P => dTDP-L-Rha (module M00793, complete in this genome)
Step 1: D-Glucose 1-phosphate => dTDP-glucose. dTTP + D-Glucose 1-phosphate <=> Diphosphate + dTDP-glucose (R02328, EC 2.7.7.24). Catalysed by glucose-1-phosphate thymidylyltransferase: rfbA (DSM104443_00061).
Step 2: dTDP-glucose => dTDP-4-oxo-6-deoxy-D-glucose. dTDP-glucose <=> dTDP-4-oxo-6-deoxy-D-glucose + H2O (R06513, EC 4.2.1.46). Catalysed by dTDP-glucose 4,6-dehydratase: rfbB (DSM104443_00060).
Step 3: dTDP-4-oxo-6-deoxy-D-glucose <=> dTDP-4-dehydro-beta-L-rhamnose (R06514, EC 5.1.3.13). Catalysed by dTDP-4-dehydrorhamnose 3,5-epimerase: rmlC (DSM104443_00062), rfbC (DSM104443_03773).
Step 4: dTDP-4-dehydro-beta-L-rhamnose => dTDP-L-rhamnose. dTDP-L-rhamnose + NADP+ <=> dTDP-4-dehydro-beta-L-rhamnose + NADPH + H+ (R02777, EC 1.1.1.133). Catalysed by dTDP-4-dehydrorhamnose reductase: rmlD (DSM104443_00063).

GDP-D-Rha4N biosynthesis, Fru-6P => GDP-D-Rha4N (module M01006, complete in this genome)
Step 1: D-Fructose 6-phosphate => D-Mannose 6-phosphate. D-Mannose 6-phosphate <=> D-Fructose 6-phosphate (R00772, EC 5.3.1.8). Catalysed by mannose-1-phosphate guanylyltransferase / mannose-6-phosphate isomerase: algA (DSM104443_02778).
Step 2: D-Mannose 6-phosphate <=> D-Mannose 1-phosphate (R01818, EC 5.4.2.8). Catalysed by phosphomannomutase / phosphoglucomutase: algC (DSM104443_02895).
Step 3: D-Mannose 1-phosphate <=> GDP-mannose. GTP + D-Mannose 1-phosphate <=> Diphosphate + GDP-mannose (R00885, EC 2.7.7.13). Catalysed by mannose-1-phosphate guanylyltransferase / mannose-6-phosphate isomerase: algA.
Step 4: GDP-mannose => GDP-4-dehydro-6-deoxy-D-mannose. GDP-mannose <=> GDP-4-dehydro-6-deoxy-D-mannose + H2O (R00888, EC 4.2.1.47). Catalysed by GDPmannose 4,6-dehydratase: gmd (DSM104443_02811).
Step 5: GDP-4-dehydro-6-deoxy-D-mannose => GDP-4-amino-4,6-dideoxy-alpha-D-mannose. GDP-4-amino-4,6-dideoxy-alpha-D-mannose + 2-Oxoglutarate <=> GDP-4-dehydro-6-deoxy-D-mannose + L-Glutamate (R10460, EC 2.6.1.102). Catalysed by perosamine synthetase: per (DSM104443_02789).

CDP-Abe biosynthesis, Glc-1P => CDP-Abe (module M01030, partly present)
Step 1: D-Glucose 1-phosphate <=> CDP-glucose. CTP + D-Glucose 1-phosphate <=> Diphosphate + CDP-glucose (R00956, EC 2.7.7.33). Catalysed by glucose-1-phosphate cytidylyltransferase: rfbF (DSM104443_03775).
Step 2: CDP-glucose => CDP-4-dehydro-6-deoxy-D-glucose. CDP-glucose <=> CDP-4-dehydro-6-deoxy-D-glucose + H2O (R02426, EC 4.2.1.45). Catalysed by CDP-glucose 4,6-dehydratase: rfbG (DSM104443_03774).
Step 3: CDP-4-dehydro-6-deoxy-D-glucose => CDP-4-dehydro-3,6-dideoxy-D-glucose. CDP-4-dehydro-3,6-dideoxy-D-glucose + NAD+ + H2O <=> CDP-4-dehydro-6-deoxy-D-glucose + NADH + H+ (R03391, EC 1.17.1.1). Catalysed by CDP-4-dehydro-6-deoxyglucose reductase, E3: ascD (DSM104443_04217). Alternatively: CDP-4-dehydro-3,6-dideoxy-D-glucose + NADP+ + H2O <=> CDP-4-dehydro-6-deoxy-D-glucose + NADPH + H+ (R03392, EC 1.17.1.1). Catalysed by CDP-4-dehydro-6-deoxyglucose reductase, E3: ascD.
Step 4: CDP-4-dehydro-3,6-dideoxy-D-glucose => CDP-abequose. Reaction R08711. No gene is listed for this step.

UDP-GalNAcA biosynthesis, UDP-GlcNAc => UDP-GalNAcA (module M01036, partly present)
Step 1: UDP-N-acetyl-alpha-D-glucosamine => UDP-N-acetyl-2-amino-2-deoxy-D-glucuronate. UDP-N-acetyl-alpha-D-glucosamine + 2 NAD+ + H2O <=> UDP-N-acetyl-2-amino-2-deoxy-D-glucuronate + 2 NADH + 2 H+ (R00421, EC 1.1.1.136). Catalysed by UDP-N-acetyl-D-glucosamine/UDP-N-acetyl-D-galactosamine dehydrogenase: wbpA (DSM104443_02782).
Step 2: UDP-N-acetyl-2-amino-2-deoxy-D-glucuronate <=> UDP-N-acetyl-D-galactosaminuronic acid. Reaction R08706. No gene is listed for this step.
Step 3: From the substrate of step 1: UDP-N-acetyl-alpha-D-glucosamine => UDP-N-acetyl-D-galactosamine. Reaction R00418. No gene is listed for this step.
Step 4: UDP-N-acetyl-D-galactosamine => UDP-N-acetyl-D-galactosaminuronic acid. UDP-N-acetyl-D-galactosamine + 2 NAD+ + H2O <=> UDP-N-acetyl-D-galactosaminuronic acid + 2 NADH + 2 H+ (R06894, EC 1.1.1.-). Catalysed by UDP-N-acetyl-D-glucosamine/UDP-N-acetyl-D-galactosamine dehydrogenase: wbpA.

Further reactions
UDP-glucose => UDP-glucuronate. UDP-glucose + H2O + 2 NAD+ <=> UDP-glucuronate + 2 NADH + 2 H+ (R00286, EC 1.1.1.22). Catalysed by UDPglucose 6-dehydrogenase: rkpK (DSM104443_02630).
GDP-4-dehydro-6-deoxy-D-mannose => GDP-L-fucose. GDP-L-fucose + NADP+ <=> GDP-4-dehydro-6-deoxy-D-mannose + NADPH + H+ (R05692, EC 1.1.1.271). Catalysed by GDP-L-fucose synthase: fcl (DSM104443_02810).
D-Glucose 1-phosphate <=> UDP-glucose. UTP + D-Glucose 1-phosphate <=> Diphosphate + UDP-glucose (R00289, EC 2.7.7.9). Catalysed by UTP--glucose-1-phosphate uridylyltransferase: gtaB (DSM104443_01018).
N-Acetyl-alpha-D-glucosamine 1-phosphate => UDP-N-acetyl-alpha-D-glucosamine. UTP + N-Acetyl-alpha-D-glucosamine 1-phosphate <=> Diphosphate + UDP-N-acetyl-alpha-D-glucosamine (R00416, EC 2.7.7.23). Catalysed by bifunctional UDP-N-acetylglucosamine pyrophosphorylase / glucosamine-1-phosphate N-acetyltransferase: glmU (DSM104443_04293).

Other genes on the map
galE (DSM104443_02808): UDP-glucose 4-epimerase [K01784; EC 5.1.3.2]
gnu (DSM104443_03772): N-acetyl-alpha-D-glucosaminyl-diphospho-ditrans, octacis-undecaprenol 4-epimerase [K01784; EC 5.1.3.2]
DSM104443_03975: UDP-glucose 4-epimerase [K01784; EC 5.1.3.2]
wbgU (DSM104443_02770): UDP-N-acetylglucosamine 4-epimerase [K08679; EC 5.1.3.6]

Modules complete in this genome
CMP-KDO biosynthesis, ribulose-5P => CMP-KDO (M00063)
ADP-LDmanHep biosynthesis, sedoheptulose-7P => ADP-LDmanHep (M00064)
dTDP-L-Rha biosynthesis, Glc-1P => dTDP-L-Rha (M00793)
GDP-L-Fuc biosynthesis, GDP-Man => GDP-L-Fuc (M01016)
GDP-D-Rha4N biosynthesis, Fru-6P => GDP-D-Rha4N (M01006)
